A KEGG organism pathway
Organism: Sphingomonas radiodurans (Prokaryotes > Bacteria > Alphaproteobacteria > Sphingomonas)
Projected from a reference pathway through KEGG orthologs, so not all of it need apply to this organism.

Reactions:
  Ammonia => L-Glutamine. ATP + L-Glutamate + Ammonia <=> ADP + Orthophosphate + L-Glutamine (R00253, EC 6.3.1.2). Catalysed by glutamine synthetase: glnA (LLW23_04045).
  L-Glutamate <=> Ammonia. L-Glutamate + NAD+ + H2O <=> 2-Oxoglutarate + Ammonia + NADH + H+ (R00243, EC 1.4.1.2). Catalysed by glutamate dehydrogenase: LLW23_10455.
  L-Glutamate <=> Ammonia. L-Glutamate + NADP+ + H2O <=> 2-Oxoglutarate + Ammonia + NADPH + H+ (R00248, EC 1.4.1.13). Catalysed by glutamate synthase (NADPH) large chain: gltB (LLW23_06470); glutamate synthase (NADPH) small chain: LLW23_06450.
  L-Glutamine => L-Glutamate. 2 L-Glutamate + NADP+ <=> L-Glutamine + 2-Oxoglutarate + NADPH + H+ (R00114, EC 1.4.1.13). Catalysed by glutamate synthase (NADPH) large chain: gltB; glutamate synthase (NADPH) small chain: LLW23_06450.
  CO2 => HCO3-. HCO3- + H+ <=> CO2 + H2O (R10092, EC 4.2.1.1). Catalysed by carbonic anhydrase: LLW23_00040, LLW23_10100, LLW23_12790.
  2-Nitropropane => Nitrite. Ethylnitronate + Oxygen + Reduced FMN <=> Acetaldehyde + Nitrite + FMN + H2O (R00025, EC 1.13.12.16). Catalysed by nitronate monooxygenase: LLW23_15625, LLW23_17335.
  Nitrile => Ammonia. Nitrile + 2 H2O <=> Carboxylate + Ammonia (R00540, EC 3.5.5.1). Catalysed by nitrilase: LLW23_10665.

The pathway described above: Nitrogen metabolism - Sphingomonas radiodurans
KEGG pathway srad00910
Class: Metabolism > Energy metabolism

The biological process of the nitrogen cycle is a complex interplay among different microorganisms catalyzing different reactions, where nitrogen is found in various oxidation states ranging from +5 in nitrate to -3 in ammonia. The core nitrogen cycle involves four reduction pathways and two oxidation pathways. Nitrogen fixation is the process of reducing atmospheric molecular nitrogen to ammonia, a biologically useful reduced form incorporated into amino acids and other vital compounds. The ability of fixing atmospheric nitrogen by the nitrogenase enzyme complex is present in restricted prokaryotes (diazotrophs). The other reduction pathways are assimilatory nitrate reduction and dissimilatory nitrate reduction both for conversion to ammonia, and denitrification. Denitrification is a respiration in which nitrate or nitrite is reduced as a terminal electron acceptor under low oxygen or anoxic conditions, producing gaseous nitrogen compounds (N2, NO and N2O) to the atmosphere. The two oxidation pathways are nitrification and anaerobic ammonium oxidation (anammox). Nitrification is the oxidation of ammonia (NH3) with oxygen into nitrite followed by the oxidation of nitrite into nitrate. The first step is performed by ammonia-oxidizing microorganisms (e.g., Nitrosomonas and Nitrosococcus) and the second step by nitrite-oxidizing microorganisms (e.g., Nitrobacter). Anammox is a biochemical process of oxidizing ammonium (NH4+) into dinitrogen gas (N2) using nitrite as an electron acceptor. It occurs in the anammoxosome, a membrane bound compartment inside the cytoplasm, of anammox bacteria (e.g., Planctomycetes).
